AMP biosynthesis via salvage pathway in Duffyella gerundensis

Class: Purine metabolism. Proteins placed by automatic annotation (unreviewed entries).

Sub-pathway: AMP from ADP
Step 1 of 1: adenylate kinase (EC 2.7.4.3). Genes: adk (EM595_1015, A0A0U5L3J5)
  AMP + ATP = 2 ADP [RHEA:12973]

Sub-pathway: AMP from adenine
Step 1 of 1: adenine phosphoribosyltransferase (EC 2.4.2.7). Genes: apt (EM595_1006, A0A0U5KYA6)
  AMP + diphosphate = 5-phospho-alpha-D-ribose 1-diphosphate + adenine [RHEA:16609]
